# Vesicle trafficking > post-Golgi trafficking > clathrin coated vesicle (CCV) machinery > AP-2 cargo adaptor complex > large subunit alpha (AP2A)

Organism: Cucumis sativus L.
Source: MapMan bin assignment (PLAZA 5.0)

Genes assigned to this bin (1):
- CsaV3_6G014610

Identifier: 22.3.1.3.1
Parent bin: Vesicle trafficking > post-Golgi trafficking > clathrin coated vesicle (CCV) machinery > AP-2 cargo adaptor complex
